Organism: Aphelocoma coerulescens. Proteins placed by automatic annotation (unreviewed entries).

Sub-pathway: phosphatidylcholine from phosphocholine
Step 1 of 2: choline-phosphate cytidylyltransferase (EC 2.7.7.15). Genes: Pcyt1b (APHCOE_R06587, A0A7K7BP93), Pcyt1a (APHCOE_R02190, A0A7K7BUI0)
  phosphocholine + CTP + H(+) = CDP-choline + diphosphate [RHEA:18997]

Not placed at a step:
Member. Genes: Pemt (APHCOE_R12191, A0A7K7C1S5)
  1-hexadecanoyl-2-(4Z,7Z,10Z,13Z,16Z,19Z-docosahexaenoyl)-sn-glycero-3-phospho-N-methylethanolamine + S-adenosyl-L-methionine = 1-hexadecanoyl-2-(4Z,7Z,10Z,13Z,16Z,19Z-docosahexaenoyl)-sn-glycero-3-phospho-N,N-dimethylethanolamine + S-adenosyl-L-homocysteine + H(+) [RHEA:70767]
  1,2-di-(9Z,12Z-octadecadienoyl)-sn-glycero-3-phosphoethanolamine + S-adenosyl-L-methionine = 1,2-di-(9Z,12Z-octadecadienoyl)-sn-glycero-3-phospho-N-methylethanolamine + S-adenosyl-L-homocysteine + H(+) [RHEA:70739]
  1,2-di-(9Z-octadecenoyl)-sn-glycero-3-phospho-N,N-dimethylethanolamine + S-adenosyl-L-methionine = 1,2-di-(9Z-octadecenoyl)-sn-glycero-3-phosphocholine + S-adenosyl-L-homocysteine + H(+) [RHEA:70623]
  1,2-di-(9Z,12Z,15Z-octadecatrienoyl)-sn-glycero-3-phospho-N-methylethanolamine + S-adenosyl-L-methionine = 1,2-di-(9Z,12Z,15Z-octadecatrienoyl)-sn-glycero-3-phospho-N,N-dimethylethanolamine + S-adenosyl-L-homocysteine + H(+) [RHEA:70755]
  1,2-di-(9Z,12Z-octadecadienoyl)-sn-glycero-3-phospho-N,N-dimethylethanolamine + S-adenosyl-L-methionine = 1,2-di-(9Z,12Z-octadecadienoyl)-sn-glycero-3-phosphocholine + S-adenosyl-L-homocysteine + H(+) [RHEA:70747]
  1-hexadecanoyl-2-(4Z,7Z,10Z,13Z,16Z,19Z-docosahexaenoyl)-sn-glycero-3-phospho-N,N-dimethylethanolamine + S-adenosyl-L-methionine = 1-hexadecanoyl-2-(4Z,7Z,10Z,13Z,16Z,19Z-docosahexaenoyl)-sn-glycero-3-phosphocholine + S-adenosyl-L-homocysteine + H(+) [RHEA:70771]
  1,2-di-(9Z-octadecenoyl)-sn-glycero-3-phosphoethanolamine + S-adenosyl-L-methionine = 1,2-di-(9Z-octadecenoyl)-sn-glycero-3-phospho-N-methylethanolamine + S-adenosyl-L-homocysteine + H(+) [RHEA:70619]
  1-hexadecanoyl-2-(4Z,7Z,10Z,13Z,16Z,19Z-docosahexaenoyl)-sn-glycero-3-phosphoethanolamine + S-adenosyl-L-methionine = 1-hexadecanoyl-2-(4Z,7Z,10Z,13Z,16Z,19Z-docosahexaenoyl)-sn-glycero-3-phospho-N-methylethanolamine + S-adenosyl-L-homocysteine + H(+) [RHEA:70763]
  1,2-di-(9Z,12Z,15Z-octadecatrienoyl)-sn-glycero-3-phosphoethanolamine + S-adenosyl-L-methionine = 1,2-di-(9Z,12Z,15Z-octadecatrienoyl)-sn-glycero-3-phospho-N-methylethanolamine + S-adenosyl-L-homocysteine + H(+) [RHEA:70751]
  1,2-di-(9Z,12Z-octadecadienoyl)-sn-glycero-3-phospho-N-methylethanolamine + S-adenosyl-L-methionine = 1,2-di-(9Z,12Z-octadecadienoyl)-sn-glycero-3-phospho-N,N-dimethylethanolamine + S-adenosyl-L-homocysteine + H(+) [RHEA:70743]
  1,2-di-(9Z-octadecenoyl)-sn-glycero-3-phospho-N-methylethanolamine + S-adenosyl-L-methionine = 1,2-di-(9Z-octadecenoyl)-sn-glycero-3-phospho-N,N-dimethylethanolamine + S-adenosyl-L-homocysteine + H(+) [RHEA:46112]
  1,2-di-(9Z,12Z,15Z-octadecatrienoyl)-sn-glycero-3-phospho-N,N-dimethylethanolamine + S-adenosyl-L-methionine = 1,2-di-(9Z,12Z,15Z-octadecatrienoyl)-sn-glycero-3-phosphocholine + S-adenosyl-L-homocysteine + H(+) [RHEA:70759]

Pathway: phosphatidylcholine biosynthesis (phospholipid metabolism) in Aphelocoma coerulescens.
